# External stimuli response > pathogen > pattern-triggered immunity (PTI) network > fungal elicitor response

Organism: Erigeron canadensis
Source: MapMan bin assignment (PLAZA 5.0)

External stimuli response > pathogen > pattern-triggered immunity (PTI) network > fungal elicitor response > CERK1-LYK5 chitin receptor complex (4):
ECA248G0400, ECA246G2949, ECA238G4153, ECA240G2436

External stimuli response > pathogen > pattern-triggered immunity (PTI) network > fungal elicitor response > chitin receptor protein kinase (CEBiP) (1):
ECA312G0001

External stimuli response > pathogen > pattern-triggered immunity (PTI) network > fungal elicitor response > protein kinase (PBL27/RLCK185) (5):
- ECA232G2715
- ECA234G2261
- ECA238G2183
- ECA246G1711
- ECA246G4091

Identifier: 26.9.1.2
Parent bin: External stimuli response > pathogen > pattern-triggered immunity (PTI) network
Child terms with annotated genes: External stimuli response > pathogen > pattern-triggered immunity (PTI) network > fungal elicitor response > CERK1-LYK5 chitin receptor complex (4); External stimuli response > pathogen > pattern-triggered immunity (PTI) network > fungal elicitor response > chitin receptor protein kinase (CEBiP) (1); External stimuli response > pathogen > pattern-triggered immunity (PTI) network > fungal elicitor response > protein kinase (PBL27/RLCK185) (5)
